Ddx55
Organism: Mus musculus (translated from human by orthology)
Evidence: text mining, prediction, high-throughput screens or automatic expansion of pathway diagrams; not curated as such by hand
Identifier: Q6ZPL9
Protein name: ATP-dependent RNA helicase DDX55

Text-mined or predicted regulation:
E2f4 (Transcription factor E2F4) regulates transcription of Ddx55 [HTRIdb, PAZAR, DoRothEA confidence D; PMID 17531812]
Transcription factors without a cited paper, each regulates transcription of Ddx55: Ctcf, Esr1, Ets1, Mitf, Tfap2c [PAZAR, DoRothEA confidence D]; Gabpa, Myc [ENCODE-proximal]; Glyr1, Zbtb11 [ReMap, DoRothEA confidence D]; Hnf4a, Stat1 [JASPAR, PAZAR, DoRothEA confidence C]